A KEGG organism pathway
Organism: Roseovarius phycicola (Prokaryotes > Bacteria > Alphaproteobacteria > Roseovarius)
Derived from the reference map by orthology, which does not show that the pathway is active here.
Only part of this genome's gene assignments is listed here.

Reaction sequence 1:
1. D-Glucose 1-phosphate => dTDP-glucose. dTTP + D-Glucose 1-phosphate <=> Diphosphate + dTDP-glucose (R02328, EC 2.7.7.24). Catalysed by glucose-1-phosphate thymidylyltransferase: rfbA (RZ517_02130).
2. dTDP-glucose => dTDP-4-oxo-6-deoxy-D-glucose. dTDP-glucose <=> dTDP-4-oxo-6-deoxy-D-glucose + H2O (R06513, EC 4.2.1.46). Catalysed by dTDP-glucose 4,6-dehydratase: rfbB (RZ517_02140).
3. dTDP-4-oxo-6-deoxy-D-glucose <=> dTDP-4-dehydro-beta-L-rhamnose (R06514, EC 5.1.3.13). Catalysed by dTDP-4-dehydrorhamnose 3,5-epimerase: rfbC (RZ517_02145).
4. dTDP-4-dehydro-beta-L-rhamnose => dTDP-L-rhamnose. dTDP-L-rhamnose + NADP+ <=> dTDP-4-dehydro-beta-L-rhamnose + NADPH + H+ (R02777, EC 1.1.1.133). Catalysed by dTDP-4-dehydrorhamnose reductase: rfbD (RZ517_02135).

Reaction sequence 2:
1. GDP-mannose => GDP-4-dehydro-6-deoxy-D-mannose. GDP-mannose <=> GDP-4-dehydro-6-deoxy-D-mannose + H2O (R00888, EC 4.2.1.47). Catalysed by GDPmannose 4,6-dehydratase: gmd (RZ517_04215).
2. GDP-4-dehydro-6-deoxy-D-mannose => GDP-4-dehydro-3,6-dideoxy-alpha-D-mannose. GDP-4-dehydro-6-deoxy-D-mannose + L-Glutamate <=> GDP-4-dehydro-3,6-dideoxy-alpha-D-mannose + 2-Oxoglutarate + Ammonia (R11409, EC 4.2.1.168). Catalysed by GDP-4-dehydro-6-deoxy-alpha-D-mannose 3-dehydratase: RZ517_04225.
3. GDP-4-dehydro-3,6-dideoxy-alpha-D-mannose => GDP-beta-L-colitose. GDP-beta-L-colitose + NAD+ <=> GDP-4-dehydro-3,6-dideoxy-alpha-D-mannose + NADH + H+ (R10420, EC 1.1.1.356). Catalysed by GDP-L-colitose synthase: RZ517_04220. Alternatively: GDP-beta-L-colitose + NADP+ <=> GDP-4-dehydro-3,6-dideoxy-alpha-D-mannose + NADPH + H+ (R10421, EC 1.1.1.356). Catalysed by GDP-L-colitose synthase: RZ517_04220.

Reaction sequence 3 (genes listed for only part of it):
1. D-Ribulose 5-phosphate <=> D-Arabinose 5-phosphate. D-Arabinose 5-phosphate <=> D-Ribulose 5-phosphate (R01530, EC 5.3.1.13). Catalysed by arabinose-5-phosphate isomerase: RZ517_04230.
2. D-Arabinose 5-phosphate => 3-Deoxy-D-manno-octulosonate 8-phosphate. 3-Deoxy-D-manno-octulosonate 8-phosphate + Orthophosphate <=> Phosphoenolpyruvate + D-Arabinose 5-phosphate + H2O (R03254, EC 2.5.1.55). Catalysed by 2-dehydro-3-deoxyphosphooctonate aldolase (KDO 8-P synthase): kdsA (RZ517_17005).
3. 3-Deoxy-D-manno-octulosonate 8-phosphate => 3-Deoxy-D-manno-octulosonate. Reaction R03350.
4. 3-Deoxy-D-manno-octulosonate => CMP-3-deoxy-D-manno-octulosonate. CTP + 3-Deoxy-D-manno-octulosonate <=> Diphosphate + CMP-3-deoxy-D-manno-octulosonate (R03351, EC 2.7.7.38). Catalysed by 3-deoxy-manno-octulosonate cytidylyltransferase (CMP-KDO synthetase): kdsB (RZ517_00570).

Further reactions:
  UDP-glucose => UDP-glucuronate. UDP-glucose + H2O + 2 NAD+ <=> UDP-glucuronate + 2 NADH + 2 H+ (R00286, EC 1.1.1.22). Catalysed by UDPglucose 6-dehydrogenase: RZ517_02075.
  D-Mannose 1-phosphate <=> GDP-mannose. GTP + D-Mannose 1-phosphate <=> Diphosphate + GDP-mannose (R00885, EC 2.7.7.13). Catalysed by mannose-1-phosphate guanylyltransferase / mannose-6-phosphate isomerase: RZ517_02150.
  D-Glucose 1-phosphate <=> UDP-glucose. UTP + D-Glucose 1-phosphate <=> Diphosphate + UDP-glucose (R00289, EC 2.7.7.9). Catalysed by UTP--glucose-1-phosphate uridylyltransferase: galU (RZ517_00565).
  N-Acetyl-alpha-D-glucosamine 1-phosphate => UDP-N-acetyl-alpha-D-glucosamine. UTP + N-Acetyl-alpha-D-glucosamine 1-phosphate <=> Diphosphate + UDP-N-acetyl-alpha-D-glucosamine (R00416, EC 2.7.7.23). Catalysed by bifunctional UDP-N-acetylglucosamine pyrophosphorylase / glucosamine-1-phosphate N-acetyltransferase: glmU (RZ517_12260).

This pathway is O-Antigen nucleotide sugar biosynthesis - Roseovarius phycicola.
KEGG pathway rphc00541
Class: Metabolism > Glycan biosynthesis and metabolism

Modules complete in this genome:
  dTDP-L-Rha biosynthesis, Glc-1P => dTDP-L-Rha (M00793)
  GDP-L-Col biosynthesis, GDP-Man => GDP-L-Col (M01017)
